Organism: Crateriforma conspicua. Proteins placed by automatic annotation (unreviewed entries).

Sub-pathway: lipid IV(A) from (3R)-3-hydroxytetradecanoyl-[acyl-carrier-protein] and UDP-N-acetyl-alpha-D-glucosamine
Step 2 of 6: UDP-3-O-acyl-N-acetylglucosamine deacetylase (EC 3.5.1.108). Genes: lpxC (Pan14r_03280, A0A5C5XYM0)
  a UDP-3-O-[(3R)-3-hydroxyacyl]-N-acetyl-alpha-D-glucosamine + H2O = a UDP-3-O-[(3R)-3-hydroxyacyl]-alpha-D-glucosamine + acetate [RHEA:67816]
Step 6 of 6: tetraacyldisaccharide 4'-kinase (EC 2.7.1.130). Genes: lpxK (Pan14r_35800, A0A5C5Y7H9)
  a lipid A disaccharide + ATP = a lipid IVA + ADP + H(+) [RHEA:67840]

Pathway: lipid IV(A) biosynthesis (glycolipid biosynthesis) in Crateriforma conspicua.
